Organism: Aquaspirillum LM1, genome GCF_002002905.1 (Betaproteobacteria); 10 of 11 orthologous groups of one pathway present.

- PrsA, Phosphoribosylpyrophosphate synthetase (COG0462; EC 2.7.6.1): BXU06_RS12310 (WP_077300012.1, 318 aa)
  D-ribose 5-phosphate + ATP = 5-phospho-alpha-D-ribose 1-diphosphate + AMP + H(+)
- HisG, ATP phosphoribosyltransferase (COG0040; EC 2.4.2.17): BXU06_RS14445 (WP_077301119.1, 212 aa)
  1-(5-phospho-beta-D-ribosyl)-ATP + diphosphate = 5-phospho-alpha-D-ribose 1-diphosphate + ATP
- HisI2, Phosphoribosyl-ATP pyrophosphohydrolase (COG0140; EC 3.6.1.31): BXU06_RS13240 (WP_150125295.1, 108 aa)
  1-(5-phospho-beta-D-ribosyl)-ATP + H2O = 1-(5-phospho-beta-D-ribosyl)-5'-AMP + diphosphate + H(+)
- HisI1, Phosphoribosyl-AMP cyclohydrolase (COG0139; EC 3.5.4.19): BXU06_RS13245 (WP_077300527.1, 137 aa)
  1-(5-phospho-beta-D-ribosyl)-5'-AMP + H2O = 1-(5-phospho-beta-D-ribosyl)-5-[(5-phospho-beta-D-ribosylamino)methylideneamino]imidazole-4-carboxamide
- HisA, Phosphoribosylformimino-5-aminoimidazole carboxamide ribonucleotide (ProFAR) isomerase (COG0106; EC 5.3.1.16): BXU06_RS13255 (WP_077300533.1, 246 aa)
  1-(5-phospho-beta-D-ribosyl)-5-[(5-phospho-beta-D-ribosylamino)methylideneamino]imidazole-4-carboxamide = 5-[(5-phospho-1-deoxy-D-ribulos-1-ylimino)methylamino]-1-(5-phospho-beta-D-ribosyl)imidazole-4-carboxamide
- HisF, Imidazole glycerol-phosphate, synthase subunit (COG0107; EC 4.3.2.10): BXU06_RS13250 (WP_077300530.1, 255 aa)
  5-[(5-phospho-1-deoxy-D-ribulos-1-ylimino)methylamino]-1-(5-phospho-beta-D-ribosyl)imidazole-4-carboxamide + L-glutamine = D-erythro-1-(imidazol-4-yl)glycerol 3-phosphate + 5-amino-1-(5-phospho-beta-D-ribosyl)imidazole-4-carboxamide + L-glutamate + H(+)
- HisH, Imidazole glycerol-phosphate synthase, glutamine amidotransferase subunit (COG0118; EC 4.3.2.10): BXU06_RS13260 (WP_077300536.1, 218 aa)
  5-[(5-phospho-1-deoxy-D-ribulos-1-ylimino)methylamino]-1-(5-phospho-beta-D-ribosyl)imidazole-4-carboxamide + L-glutamine = D-erythro-1-(imidazol-4-yl)glycerol 3-phosphate + 5-amino-1-(5-phospho-beta-D-ribosyl)imidazole-4-carboxamide + L-glutamate + H(+)
- HisB2, Imidazole glycerol-phosphate dehydratase (COG0131; EC 4.2.1.19): BXU06_RS13265 (WP_077302886.1, 197 aa)
  D-erythro-1-(imidazol-4-yl)glycerol 3-phosphate = 3-(imidazol-4-yl)-2-oxopropyl phosphate + H2O
- HisB1/GmhB, Histidinol phosphatase, HAD superfamily (COG0241; EC 3.1.3.15): BXU06_RS08225 (WP_077298549.1, 181 aa)
  L-histidinol phosphate + H2O = L-histidinol + phosphate
- HisD, Histidinol dehydrogenase (COG0141; EC 1.1.1.23): BXU06_RS14435 (WP_077302935.1, 430 aa)
  L-histidinol + 2 NAD(+) + H2O = L-histidine + 2 NADH + 3 H(+)
Not found in this genome: HIS2 (COG1387)

Pathway or system: Histidine biosynthesis.
